Pyrimidine metabolism in Phocea massiliensis Marseille P2769
Subsystem of EMBL GEMs Phocea massiliensis Marseille P2769, a genome-scale metabolic model of Phocea massiliensis Marseille P2769. It holds 5 reactions and 5 genes.
The model file names no subsystems; reactions are grouped by the subsystem or pathway that their identifiers have in BiGG, VMH, KEGG or MetaCyc, so a group may be only a fragment of its pathway.

1. DCMP deaminase, EC 3.5.4.12
   DCMP + H+ + H2O ⇌ DUMP + Ammonium  (cytosol)
   Genes: WP_071428014.1

2. Nucleoside-triphosphatase (UTP), EC 3.6.1.5
   H2O + UTP → H+ + Phosphate + UDP  (cytosol)
   Genes: WP_071428311.1

3. Pyrimidine-nucleoside phosphorylase (cytosine), EC 2.4.2.2
   Cytosine + Alpha-D-Ribose 1-phosphate → Cytidine + Phosphate  (cytosol)
   Genes: WP_071427340.1

4. ITP:cytidine 5'-phosphotransferase, EC 2.7.1.48
   Cytidine + ITP → CMP + H+ + IDP  (cytosol)
   Genes: WP_054331801.1

5. Uridine kinase (ITP:Uridine), EC 2.7.1.48
   ITP + Uridine → H+ + IDP + UMP  (cytosol)
   Genes: WP_054331801.1 or WP_071428345.1